NAD(+) biosynthesis in Nitritalea halalkaliphila LW7

Class: Cofactor biosynthesis. Proteins placed by automatic annotation (unreviewed entries).

Sub-pathway: nicotinate D-ribonucleotide from quinolinate
Step 1 of 1: nicotinate-nucleotide diphosphorylase (carboxylating) (EC 2.4.2.19). Genes: A3SI_15001 (I5BYV6)
  nicotinate beta-D-ribonucleotide + CO2 + diphosphate = quinolinate + 5-phospho-alpha-D-ribose 1-diphosphate + 2 H(+) [RHEA:12733]

Sub-pathway: deamido-NAD(+) from nicotinate D-ribonucleotide
Step 1 of 1: nicotinate-nucleotide adenylyltransferase (EC 2.7.7.18). Genes: nadD (A3SI_11589, I5C2F1)
  nicotinate beta-D-ribonucleotide + ATP + H(+) = deamido-NAD(+) + diphosphate [RHEA:22860]

Sub-pathway: NAD(+) from deamido-NAD(+) (L-Gln route)
Step 1 of 1: NAD(+) synthase (glutamine-hydrolyzing) (EC 6.3.5.1). Genes: nadE (A3SI_11009, I5C2V5)
  deamido-NAD(+) + L-glutamine + ATP + H2O = L-glutamate + AMP + diphosphate + NAD(+) + H(+) [RHEA:24384]
